superpathway of guanosine nucleotides de novo biosynthesis I

Organism: Phaseolus vulgaris
Source: CommonbeanCyc enzyme list, placed on PMN pathways by enzyme name (computationally predicted pathway/genome database)

Reactions in order:
[guanosine ribonucleotides de novo biosynthesis]
1. IMP + H2O + NAD+ <=> XMP + NADH + H+ (EC 1.1.1.205; IMP-DEHYDROG-RXN)
   enzyme: inosine 5'-monophosphate dehydrogenase, encoded by Phvul.005G048700
2. XMP + H2O + L-glutamine + ATP => 2 H+ + L-glutamate + GMP + diphosphate + AMP (EC 6.3.5.2; GMP-SYN-GLUT-RXN)
   enzyme: xanthosine-5'-phosphate:L-glutamine amido-ligase (AMP-forming), encoded by Phvul.002G290100
3. ATP + GMP <=> ADP + GDP (EC 2.7.4.8; GUANYL-KIN-RXN)
   enzyme: guanylate kinase, encoded by Phvul.007G253800, Phvul.006G155400, Phvul.001G135600
4. ATP + GDP => ADP + GTP (EC 2.7.4.6; GDPKIN-RXN)
   no enzyme is linked to this step in the database
[guanosine deoxyribonucleotides de novo biosynthesis I]
5. GDP + a reduced thioredoxin => dGDP + an oxidized thioredoxin + H2O (EC 1.17.4.1; GDPREDUCT-RXN)
   enzyme: ribonucleoside-diphosphate reductase, encoded by Phvul.002G267900, Phvul.001G190100, Phvul.001G093300, Phvul.009G115100
6. ATP + dGDP => ADP + dGTP (EC 2.7.4.6; DGDPKIN-RXN)
   no enzyme is linked to this step in the database

Genes (9): Phvul.005G048700, Phvul.002G290100, Phvul.007G253800, Phvul.006G155400, Phvul.001G135600, Phvul.002G267900, Phvul.001G190100, Phvul.001G093300, Phvul.009G115100

Identifier: PWY-7228
Pathway class: Purine Nucleotide De Novo Biosynthesis
Sub-pathways: guanosine deoxyribonucleotides de novo biosynthesis I; guanosine ribonucleotides de novo biosynthesis
Linked pathways: IMP -> Inosine-5'-phosphate Biosynthesis
Evidence in the reference record: computational
